Pathway: Cysteine and methionine metabolism - Geobacter sp. M21
KEGG pathway gem00270
Organism: Geobacter sp. M21 (Prokaryotes > Bacteria > Thermodesulfobacteriota > Geobacter)
The steps and any description are KEGG's general ones. This genome's genes are matched to them by orthology.
Class: Metabolism > Amino acid metabolism

Cysteine and methionine are sulfur-containing amino acids. Cysteine is synthesized from serine through different pathways in different organism groups. In bacteria and plants, cysteine is converted from serine (via acetylserine) by transfer of hydrogen sulfide. In animals, methionine-derived homocysteine is used as sulfur source and its condensation product with serine (cystathionine) is converted to cysteine. Cysteine is metabolized to pyruvate in multiple routes. Methionine is an essential amino acid, which animals cannot synthesize. In bacteria and plants, methionine is synthesized from aspartate. S-Adenosylmethionine (SAM), synthesized from methionine and ATP, is a methyl group donor in many important transfer reactions including DNA methylation for regulation of gene expression. SAM may also be used to regenerate methionine in the methionine salvage pathway.

## Methionine biosynthesis, aspartate => homoserine => methionine (module M00017, complete in this genome)
Step 1: L-Aspartate => 4-Phospho-L-aspartate. ATP + L-Aspartate <=> ADP + 4-Phospho-L-aspartate (R00480, EC 2.7.2.4). Catalysed by aspartate kinase: GM21_3019.
Step 2: 4-Phospho-L-aspartate => L-Aspartate 4-semialdehyde. L-Aspartate 4-semialdehyde + Orthophosphate + NADP+ <=> 4-Phospho-L-aspartate + NADPH + H+ (R02291, EC 1.2.1.11). Catalysed by aspartate-semialdehyde dehydrogenase: GM21_3351, GM21_3352.
Step 3: L-Aspartate 4-semialdehyde <=> L-Homoserine. L-Homoserine + NAD+ <=> L-Aspartate 4-semialdehyde + NADH + H+ (R01773, EC 1.1.1.3). Catalysed by homoserine dehydrogenase: GM21_1231. Alternatively: L-Homoserine + NADP+ <=> L-Aspartate 4-semialdehyde + NADPH + H+ (R01775, EC 1.1.1.3). Catalysed by homoserine dehydrogenase: GM21_1231.
Step 4: L-Homoserine <=> O-Succinyl-L-homoserine. Succinyl-CoA + L-Homoserine <=> CoA + O-Succinyl-L-homoserine (R01777, EC 2.3.1.46). Catalysed by homoserine O-acetyltransferase/O-succinyltransferase: GM21_0329.
Step 5: O-Succinyl-L-homoserine => L-Cystathionine. O-Succinyl-L-homoserine + L-Cysteine <=> L-Cystathionine + Succinate (R03260, EC 2.5.1.48). Catalysed by cystathionine gamma-synthase: GM21_2009.
Step 6: From the product of step 3: L-Homoserine => O-Phospho-L-homoserine. Reaction R01771. No gene is listed for this step.
Step 7: O-Phospho-L-homoserine => L-Cystathionine. Reaction R13363. No gene is listed for this step.
Step 8: L-Cystathionine => L-Homocysteine. L-Cystathionine + H2O <=> L-Homocysteine + Ammonia + Pyruvate (R01286, EC 4.4.1.13). Catalysed by cysteine-S-conjugate beta-lyase: GM21_2008; cysteine-S-conjugate beta-lyase: GM21_0054.
Step 9: L-Homocysteine => L-Methionine. 5-Methyltetrahydrofolate + L-Homocysteine <=> Tetrahydrofolate + L-Methionine (R00946, EC 2.1.1.13). Catalysed by 5-methyltetrahydrofolate--homocysteine methyltransferase: GM21_0262; methionine synthase / methylenetetrahydrofolate reductase (NADH): GM21_0627.

## Cysteine biosynthesis, serine => cysteine (module M00021, complete in this genome)
Step 1: L-Serine <=> O-Acetyl-L-serine. L-Serine + Acetyl-CoA <=> O-Acetyl-L-serine + CoA (R00586, EC 2.3.1.30). Catalysed by serine O-acetyltransferase: GM21_2468, GM21_2569.
Step 2: O-Acetyl-L-serine + Hydrogen sulfide => L-Cysteine. O-Acetyl-L-serine + Hydrogen sulfide <=> L-Cysteine + Acetate (R00897, EC 2.5.1.47). Catalysed by cysteine synthase: GM21_2237.

## Methionine degradation (module M00035, partly present)
Step 1: L-Methionine => S-Adenosyl-L-methionine. Orthophosphate + Diphosphate + S-Adenosyl-L-methionine <=> ATP + L-Methionine + H2O (R00177, EC 2.5.1.6). Catalysed by S-adenosylmethionine synthetase: GM21_0965, GM21_2943.
Step 2: S-Adenosyl-L-methionine => S-Adenosyl-L-homocysteine. Reaction R04858. No gene is listed for this step.
Step 3: S-Adenosyl-L-homocysteine => L-Homocysteine. S-Adenosyl-L-homocysteine + H2O <=> Adenosine + L-Homocysteine (R00192, EC 3.13.2.1). Catalysed by adenosylhomocysteinase: GM21_2938.
Step 4: L-Serine + L-Homocysteine => L-Cystathionine. Reaction R01290. No gene is listed for this step.

## Further reactions
5'-Methylthioadenosine => 5-Methylthio-D-ribose. 5'-Methylthioadenosine + H2O <=> Adenine + 5-Methylthio-D-ribose (R01401, EC 3.2.2.9). Catalysed by adenosylhomocysteine nucleosidase: GM21_3383.
5'-Methylthioadenosine => S-Methyl-5-thio-D-ribose 1-phosphate. 5'-Methylthioadenosine + Orthophosphate <=> Adenine + S-Methyl-5-thio-D-ribose 1-phosphate (R01402, EC 2.4.2.28). Catalysed by 5'-methylthioadenosine phosphorylase: GM21_2557; purine-nucleoside/S-methyl-5'-thioadenosine phosphorylase / adenosine deaminase: GM21_3460.
S-Methyl-5-thio-D-ribose 1-phosphate <=> S-Methyl-5-thio-D-ribulose 1-phosphate (R04420, EC 5.3.1.23). Catalysed by methylthioribose-1-phosphate isomerase: GM21_3753.
S-Adenosyl-L-homocysteine => S-Ribosyl-L-homocysteine. S-Adenosyl-L-homocysteine + H2O <=> S-Ribosyl-L-homocysteine + Adenine (R00194, EC 3.2.2.9). Catalysed by adenosylhomocysteine nucleosidase: GM21_3383.
Methanethiol => L-Methionine. O-Acetyl-L-homoserine + Methanethiol <=> L-Methionine + Acetate (R00651, EC 2.5.1.49). Catalysed by O-acetylhomoserine (thiol)-lyase: GM21_0960, GM21_2238, GM21_3245.
L-Homoserine => O-Acetyl-L-homoserine. Acetyl-CoA + L-Homoserine <=> CoA + O-Acetyl-L-homoserine (R01776, EC 2.3.1.31). Catalysed by homoserine O-acetyltransferase/O-succinyltransferase: GM21_0329.
O-Acetyl-L-homoserine => L-Homocysteine. O-Acetyl-L-homoserine + Hydrogen sulfide <=> L-Homocysteine + Acetate (R01287, EC 2.5.1.49). Catalysed by O-acetylhomoserine (thiol)-lyase: GM21_0960, GM21_2238, GM21_3245.
O-Acetyl-L-homoserine => L-Homocysteine. O-Acetyl-L-homoserine + Thiosulfate + Thioredoxin + H+ <=> L-Homocysteine + Sulfite + Thioredoxin disulfide + Acetate (R02026). Catalysed by cystathionine gamma-synthase: GM21_2009; O-acetylhomoserine (thiol)-lyase: GM21_0960, GM21_2238, GM21_3245.
O-Acetyl-L-homoserine => L-Cystathionine. O-Acetyl-L-homoserine + L-Cysteine <=> L-Cystathionine + Acetate (R03217, EC 2.5.1.48). Catalysed by cystathionine gamma-synthase: GM21_2009.
O-Succinyl-L-homoserine => 2-Oxobutanoate. O-Succinyl-L-homoserine + H2O <=> 2-Oxobutanoate + Succinate + Ammonia (R00999, EC 2.5.1.48). Catalysed by cystathionine gamma-synthase: GM21_2009.
2-Oxobutanoate <=> (S)-2-Aminobutanoate. (S)-2-Aminobutanoate + 2-Oxoglutarate <=> 2-Oxobutanoate + L-Glutamate (R10991, EC 2.6.1.42). Catalysed by branched-chain amino acid aminotransferase: GM21_0585.
O-Succinyl-L-homoserine => L-Homocysteine. O-Succinyl-L-homoserine + Hydrogen sulfide <=> L-Homocysteine + Succinate (R01288, EC 2.5.1.48). Catalysed by cystathionine gamma-synthase: GM21_2009.
L-Cysteine <=> Pyruvate. L-Cysteine + H2O <=> Hydrogen sulfide + Pyruvate + Ammonia (R00782, EC 4.4.1.13). Catalysed by cysteine-S-conjugate beta-lyase: GM21_2008; cysteine-S-conjugate beta-lyase: GM21_0054.
3-Sulfino-L-alanine => 3-Sulfinylpyruvate. 3-Sulfino-L-alanine + 2-Oxoglutarate <=> 3-Sulfinylpyruvate + L-Glutamate (R02619, EC 2.6.1.1). Catalysed by aspartate aminotransferase: GM21_0961.
Mercaptopyruvate => Pyruvate. Mercaptopyruvate + Thioredoxin <=> Hydrogen sulfide + Pyruvate + Thioredoxin disulfide (R03105, EC 2.8.1.2). Catalysed by thiosulfate/3-mercaptopyruvate sulfurtransferase: GM21_0072, GM21_4123.
L-Cysteine <=> Mercaptopyruvate. L-Cysteine + 2-Oxoglutarate <=> Mercaptopyruvate + Glutamate (R00896, EC 2.6.1.1). Catalysed by aspartate aminotransferase: GM21_0961.
L-Cysteate <=> 3-Sulfopyruvate. L-Cysteate + 2-Oxoglutarate <=> 3-Sulfopyruvate + L-Glutamate (R02433, EC 2.6.1.1). Catalysed by aspartate aminotransferase: GM21_0961.
L-Cystine => Thiocysteine. L-Cystine + H2O <=> Pyruvate + Ammonia + Thiocysteine (R02408, EC 4.4.1.13). Catalysed by cysteine-S-conjugate beta-lyase: GM21_2008; cysteine-S-conjugate beta-lyase: GM21_0054.
3-Phosphonooxypyruvate <=> 3-Phospho-D-glycerate. 3-Phospho-D-glycerate + NAD+ <=> 3-Phosphonooxypyruvate + NADH + H+ (R01513, EC 1.1.1.95). Catalysed by D-3-phosphoglycerate dehydrogenase / 2-oxoglutarate reductase: GM21_2256.
O-Phospho-L-serine => L-Cysteine. O-Phospho-L-serine + Hydrogen sulfide <=> L-Cysteine + Orthophosphate (R07274, EC 2.5.1.47). Catalysed by cysteine synthase: GM21_2237.
O-Acetyl-L-serine => S-Sulfo-L-cysteine. O-Acetyl-L-serine + Thiosulfate <=> S-Sulfo-L-cysteine + Acetate (R03132, EC 2.5.1.144). Catalysed by S-sulfo-L-cysteine synthase (O-acetyl-L-serine-dependent): GM21_1096.
(2R)-3-Sulfolactate <=> 3-Sulfopyruvate. (2R)-3-Sulfolactate + NAD+ <=> 3-Sulfopyruvate + NADH + H+ (R07136, EC 1.1.1.37). Catalysed by malate dehydrogenase: GM21_1325.

## Modules complete in this genome
Cysteine biosynthesis, serine => cysteine (M00021)
Methionine biosynthesis, aspartate => homoserine => methionine (M00017)
